Organism: Homo sapiens

Predicted complexes listed under this subunit:
1. FKBP4, [this subunit] [hu.MAP3]
2. BTF3, [this subunit], BTF3L4, NACA2 [hu.MAP2]
3. [this subunit], DDX60L, NEIL3, ARHGEF10L [hu.MAP3]
4. [this subunit], ANKMY2, SYAP1, NACA2, MYH13 [hu.MAP2]
5. [this subunit], RCN1, DNAJC21, PTRH1, ANKMY2 [hu.MAP2]
6. DKC1, SRP14, SRP9, [this subunit], NHP2, GAR1 [Havugimana2012]
7. CASP5, [this subunit], DDX60L, CRYBG2, NEIL3, ARHGEF10L [hu.MAP3]
8. PSIP1, CASP3, CASP7, RAD51, [this subunit], RAD54L [Compleat, NetworkBlast]
9. EEF1B2, EEF1G, EEF1D, CSNK2B, EEF1A2, [this subunit] [Compleat, NetworkBlast]
10. PIK3C2A, RIOK3, CALU, RPN2, ODC1, PLS3, MYL12A, CANX, IDH3A, VCP, [this subunit], CARM1, TNR, VDAC3, KCTD3 [Compleat, NetworkBlast]
11. PIK3C2A, RIOK3, CALU, RPN2, ODC1, PLS3, CANX, IDH3A, VCP, [this subunit], TNR, COPS4, ATAD3A, VDAC3, KCTD3 [Compleat, NetworkBlast]
12. PIK3C2A, RIOK3, RPN2, ODC1, H1-5, MYL12A, CAD, CANX, IDH3A, VCP, SPTAN1, [this subunit], TNR, ATAD3A, KCTD3 [Compleat, NetworkBlast]
13. PIK3C2A, RIOK3, RPN2, ODC1, MYL12A, CAD, CANX, IDH3A, VCP, [this subunit], CARM1, TNR, ATAD3A, VDAC3, KCTD3 [Compleat, NetworkBlast]
14. PIK3C2A, RIOK3, RPN2, ODC1, H1-5, CTRL, IDH3A, VCP, SPTAN1, [this subunit], ZBTB41, TNR, ATAD3A, KCTD3, CHCHD2 [Compleat, NetworkBlast]

Subunit: PTGES3